Clusters of the STRING functional association network
Organism: Vibrio parahaemolyticus

Mixed, incl. LysE type translocator, and EamA-like transporter family: KOH25228.1, rarD, KOH25232.1, KOH22763.1, KOH22358.1, rarD-2, KOH22360.1, KOH22361.1, KOH20949.1, KOH21545.1, KOH19298.1, KOH18734.1, rhtB, KOH18737.1, KOH18738.1, KOH18740.1, KOH18741.1, KOH17783.1, KOH17784.1, KOH17897.1, KOH18638.1, KOH17977.1, KOH17978.1, KOH17979.1, KOH17980.1, KOH17981.1, KOH17982.1, KOH17983.1, KOH17984.1, KOH18648.1, KOH18009.1, KOH18010.1, KOH18011.1, KOH18012.1, KOH18466.1, KOH17258.1, KOH17280.1, KOH17281.1, KOH17532.1, KOH17533.1, KOH17367.1
Mixed, incl. LysE type translocator, and Cof family: KOH25228.1, KOH22763.1, KOH20949.1, KOH21545.1, KOH19298.1, KOH18734.1, rhtB, KOH18737.1, KOH18738.1, KOH18740.1, KOH18741.1, KOH17897.1, KOH18638.1, KOH17977.1, KOH17978.1, KOH17979.1, KOH17980.1, KOH17981.1, KOH17982.1, KOH17983.1, KOH17984.1, KOH18648.1, KOH17258.1, KOH17280.1, KOH17281.1
Mixed, incl. LysE type translocator, and Cof family: KOH25228.1, KOH22763.1, KOH20949.1, KOH21545.1, KOH19298.1, KOH18734.1, rhtB, KOH18737.1, KOH18738.1, KOH18740.1, KOH18741.1, KOH17897.1, KOH18638.1, KOH17983.1, KOH17258.1, KOH17280.1, KOH17281.1
LysE type translocator: KOH25228.1, KOH22763.1, KOH20949.1, KOH21545.1, rhtB, KOH17983.1, KOH17258.1
Mixed, incl. Cof family, and HDOD domain: KOH19298.1, KOH18734.1, KOH18737.1, KOH18738.1, KOH18740.1, KOH18741.1
Mostly uncharacterized, incl. Acetyltransferase (GNAT) domain: KOH17977.1, KOH17978.1, KOH17979.1, KOH17980.1, KOH17981.1, KOH17982.1
Mixed, incl. RarD protein, and Acid phosphatase homologues: rarD, KOH25232.1, KOH22358.1, rarD-2, KOH22360.1, KOH22361.1, KOH17783.1, KOH17784.1, KOH18466.1, KOH17532.1, KOH17533.1, KOH17367.1
Mixed, incl. Acid phosphatase homologues, and Ribosomal protein S1-like RNA-binding domain: KOH22361.1, KOH17783.1, KOH17784.1, KOH17532.1, KOH17533.1, KOH17367.1
Mixed, incl. RarD protein, and Sulfite exporter TauE/SafE: rarD, KOH25232.1, KOH22358.1, rarD-2, KOH22360.1, KOH18466.1
Nucleotide excision repair, and UvrD-like helicase C-terminal domain: uvrD, recF, dnaN, dnaA, KOH22297.1, KOH20878.1, ligA, KOH20671.1, KOH19270.1, uvrC, KOH18186.1, recD
Mostly uncharacterized, incl. Spore coat protein U, and Carbonate dehydratase activity: KOH24600.1, KOH24601.1, KOH24602.1, KOH24917.1, KOH24918.1, KOH25072.1, KOH25073.1, KOH24919.1, KOH24920.1, KOH24320.1, KOH22802.1, KOH22803.1, KOH22814.1, KOH22952.1, KOH22815.1, KOH22859.1, KOH22860.1, KOH22890.1, KOH22891.1, KOH22892.1, KOH21911.1, KOH21136.1, KOH17761.1, KOH17762.1, KOH17763.1, KOH17764.1, KOH17971.1, KOH17972.1, KOH17973.1, KOH17974.1, KOH17975.1, KOH18320.1, KOH18321.1, KOH18322.1, KOH18537.1, KOH18600.1
Mixed, incl. Spore coat protein U, and Carbonate dehydratase activity: KOH24600.1, KOH24601.1, KOH24602.1, KOH24917.1, KOH24918.1, KOH25072.1, KOH25073.1, KOH24919.1, KOH24920.1, KOH24320.1, KOH22802.1, KOH22803.1, KOH22814.1, KOH22952.1, KOH22815.1, KOH22859.1, KOH22860.1, KOH22890.1, KOH22891.1, KOH22892.1, KOH21911.1, KOH21136.1, KOH17761.1, KOH17762.1, KOH17763.1, KOH17764.1, KOH18537.1, KOH18600.1
Mixed, incl. Spore coat protein U, and Carbonate dehydratase activity: KOH24917.1, KOH24918.1, KOH25072.1, KOH25073.1, KOH24919.1, KOH24920.1, KOH24320.1, KOH22802.1, KOH22803.1, KOH22814.1, KOH22952.1, KOH22815.1, KOH22859.1, KOH22860.1, KOH22890.1, KOH22891.1, KOH22892.1, KOH21911.1, KOH21136.1, KOH18537.1, KOH18600.1
Mixed, incl. Spore coat protein U, and DREV methyltransferase: KOH24917.1, KOH24918.1, KOH25072.1, KOH25073.1, KOH24919.1, KOH24320.1, KOH22802.1, KOH22803.1, KOH22814.1, KOH22952.1, KOH22815.1, KOH22859.1, KOH22860.1, KOH21911.1, KOH18600.1
Mixed, incl. Spore coat protein U, and Cellular amide catabolic process: KOH24917.1, KOH24918.1, KOH25072.1, KOH25073.1, KOH24919.1, KOH24320.1, KOH22802.1, KOH22803.1, KOH22859.1, KOH22860.1
Spore coat protein U, and Protein folding chaperone: KOH24917.1, KOH24918.1, KOH25072.1, KOH25073.1, KOH24919.1
Excinuclease ABC activity, and DNA helicase, UvrD/REP type: uvrD, KOH20671.1, KOH19270.1, uvrC, KOH18186.1
Mixed, incl. DREV methyltransferase, and Protein of unknown function (DUF541): KOH22814.1, KOH22952.1, KOH22815.1, KOH21911.1, KOH18600.1
Carbonate dehydratase activity, and Formate transport: KOH24920.1, KOH22890.1, KOH22891.1, KOH22892.1, KOH21136.1, KOH18537.1
Mixed, incl. Acetyltransferase (GNAT) family: KOH17971.1, KOH17972.1, KOH17973.1, KOH17974.1, KOH17975.1
Mixed, incl. DNA integration, and Transposase activity: KOH24803.1, KOH24804.1, cas6f, KOH25084.1, KOH25085.1, KOH22716.1, KOH22717.1, KOH22718.1, KOH22719.1, KOH22810.1, KOH22528.1, KOH22108.1, KOH21202.1, KOH21207.1, alaE, KOH21553.1, KOH19426.1, KOH19427.1, KOH19554.1, KOH17932.1, KOH17933.1, KOH17934.1, KOH18641.1, KOH17956.1, KOH17957.1, KOH18207.1, KOH18208.1, KOH18212.1, KOH18213.1, KOH18214.1, KOH18216.1, KOH17499.1, KOH17500.1, KOH17501.1, KOH17502.1, KOH17507.1, KOH17543.1, KOH17508.1, KOH17509.1, KOH17510.1, KOH17511.1, KOH17512.1
Mixed, incl. DNA integration, and Transposase activity: KOH24803.1, KOH24804.1, cas6f, KOH25084.1, KOH25085.1, KOH22716.1, KOH22717.1, KOH22718.1, KOH22719.1, KOH22810.1, KOH22528.1, KOH22108.1, KOH21207.1, alaE, KOH21553.1, KOH19426.1, KOH19427.1, KOH17932.1, KOH17933.1, KOH17934.1, KOH18641.1, KOH17956.1, KOH17957.1, KOH18216.1, KOH17499.1, KOH17500.1, KOH17501.1, KOH17502.1, KOH17507.1, KOH17543.1, KOH17508.1, KOH17509.1, KOH17510.1, KOH17511.1, KOH17512.1
Mixed, incl. DNA strand exchange activity, and Integrase-like, catalytic domain superfamily: KOH24803.1, KOH24804.1, cas6f, KOH22716.1, KOH22717.1, KOH22718.1, KOH22719.1, KOH22528.1, KOH22108.1, KOH21553.1, KOH18216.1, KOH17507.1, KOH17543.1, KOH17508.1, KOH17509.1, KOH17510.1, KOH17511.1, KOH17512.1
DNA strand exchange activity, and Integrase-like, catalytic domain superfamily: KOH24803.1, KOH24804.1, cas6f, KOH22717.1, KOH22719.1, KOH22528.1, KOH22108.1, KOH21553.1, KOH18216.1, KOH17509.1
Resolvase, N terminal domain, and Integrase, catalytic domain: KOH22717.1, KOH22719.1, KOH22108.1, KOH18216.1, KOH17509.1
Mixed, incl. Cro/C1-type helix-turn-helix domain, and Coiled coil: KOH17507.1, KOH17543.1, KOH17508.1, KOH17510.1, KOH17511.1, KOH17512.1
Transposase activity, and DNA integration: KOH25084.1, KOH25085.1, KOH22810.1, KOH19426.1, KOH19427.1, KOH17932.1, KOH17933.1, KOH17934.1, KOH18641.1, KOH17956.1, KOH17957.1, KOH17499.1, KOH17500.1, KOH17501.1, KOH17502.1
Mixed, incl. Transposase activity, and Integrase, catalytic core: KOH19426.1, KOH19427.1, KOH17932.1, KOH17933.1, KOH17934.1, KOH18641.1, KOH17956.1, KOH17957.1
Mixed, incl. MltA-interacting protein MipA, and Transposase activity: KOH22810.1, KOH17499.1, KOH17500.1, KOH17501.1, KOH17502.1
Mixed, incl. Core-binding (CB) domain, and Histidine Phosphotransfer domain: KOH18207.1, KOH18208.1, KOH18212.1, KOH18213.1, KOH18214.1
Mixed, incl. DNA modification, and AAA domain: KOH24632.1, KOH24633.1, KOH24640.1, tdh3, KOH23979.1, KOH22918.1, KOH22534.1, KOH20907.1, KOH19550.1, KOH19551.1, KOH19552.1, KOH19553.1, KOH19702.1, KOH19703.1, KOH19555.1, KOH17242.1, KOH17243.1
Mixed, incl. DNA modification, and AAA domain: KOH24640.1, KOH23979.1, KOH22918.1, KOH22534.1, KOH20907.1, KOH19550.1, KOH19551.1, KOH19552.1, KOH19553.1, KOH19702.1, KOH19703.1, KOH19555.1
Mixed, incl. DNA restriction-modification system, and AAA domain: KOH23979.1, KOH19550.1, KOH19551.1, KOH19552.1, KOH19553.1, KOH19703.1, KOH19555.1
Mixed, incl. Carnitine metabolic process, and DNA methylation on adenine: KOH24640.1, KOH22918.1, KOH22534.1, KOH20907.1, KOH19702.1
Mixed, incl. Nucleoside binding, and Protein adenylylation: KOH24632.1, KOH24633.1, tdh3, KOH17242.1, KOH17243.1
Mixed, incl. Helix-turn-helix XRE-family like proteins, and YefM-like superfamily: KOH22772.1, KOH22777.1, KOH22779.1, KOH22404.1, KOH21579.1, KOH21204.1, KOH21205.1, KOH21492.1, KOH21494.1, KOH19701.1, KOH19556.1, HTH, KOH17952.1, KOH17953.1, KOH17954.1, KOH18001.1, KOH18650.1, KOH18054.1, KOH18056.1, KOH18172.1, KOH18173.1, KOH18217.1, KOH18662.1, KOH18221.1
Mixed, incl. Helix-turn-helix XRE-family like proteins, and YefM-like superfamily: KOH22779.1, KOH22404.1, KOH21579.1, KOH21204.1, KOH21205.1, KOH19556.1, HTH, KOH17952.1, KOH17953.1, KOH17954.1, KOH18001.1, KOH18650.1, KOH18221.1
Helix-turn-helix XRE-family like proteins, and Phosphorylation: KOH22779.1, KOH22404.1, KOH21579.1, KOH21204.1, KOH21205.1, KOH19556.1, KOH18221.1
YefM-like superfamily, and Toxin-antitoxin complex: HTH, KOH17952.1, KOH17953.1, KOH18001.1, KOH18650.1
Mixed, incl. DNA-binding transcription repressor activity, and MgtC family: KOH19701.1, KOH18054.1, KOH18056.1, KOH18172.1, KOH18173.1, KOH18217.1, KOH18662.1
